Fatty acid elongation - Suncus etruscus (white-toothed pygmy shrew)
KEGG pathway setr00062
Organism: Suncus etruscus (white-toothed pygmy shrew) (Eukaryotes > Animals > Mammals > Eulipotyphla)
Genes are placed on KEGG's reference pathway by orthology. The organism may not use every step.
Class: Metabolism > Lipid metabolism

## Fatty acid elongation in mitochondria (module M00085, complete in this genome)
Step 1: Acyl-CoA + Acetyl-CoA => 3-Oxoacyl-CoA. Acyl-CoA + Acetyl-CoA <=> CoA + 3-Oxoacyl-CoA (R00391, EC 2.3.1.16). Catalysed by acetyl-CoA acyltransferase 2: ACAA2 (126020085); acetyl-CoA acyltransferase: HADHB (126024036).
Step 2: 3-Oxoacyl-CoA <=> (3S)-3-Hydroxyacyl-CoA. (3S)-3-Hydroxyacyl-CoA + NAD+ <=> 3-Oxoacyl-CoA + NADH + H+ (R01778, EC 1.1.1.211, 1.1.1.35). Catalysed by 3-hydroxyacyl-CoA dehydrogenase: HADH (126027902); enoyl-CoA hydratase / long-chain 3-hydroxyacyl-CoA dehydrogenase: HADHA (126024031).
Step 3: (3S)-3-Hydroxyacyl-CoA <=> trans-2,3-Dehydroacyl-CoA. (3S)-3-Hydroxyacyl-CoA <=> trans-2,3-Dehydroacyl-CoA + H2O (R02685, EC 4.2.1.17). Catalysed by enoyl-CoA hydratase: ECHS1 (126033579); enoyl-CoA hydratase / long-chain 3-hydroxyacyl-CoA dehydrogenase: HADHA.
Step 4: trans-2,3-Dehydroacyl-CoA => Acyl-CoA. Acyl-CoA + NADP+ <=> trans-2,3-Dehydroacyl-CoA + NADPH + H+ (R07162, EC 1.3.1.38). Catalysed by mitochondrial enoyl-[acyl-carrier protein] reductase / trans-2-enoyl-CoA reductase: MECR (126011156).
Step 5: From the substrate of step 1: Butanoyl-CoA + Acetyl-CoA => 3-Oxohexanoyl-CoA. Acetyl-CoA + Butanoyl-CoA <=> CoA + 3-Oxohexanoyl-CoA (R01177, EC 2.3.1.16). Catalysed by acetyl-CoA acyltransferase 2: ACAA2; acetyl-CoA acyltransferase: HADHB.
Step 6: 3-Oxohexanoyl-CoA <=> (S)-Hydroxyhexanoyl-CoA. (S)-Hydroxyhexanoyl-CoA + NAD+ <=> 3-Oxohexanoyl-CoA + NADH + H+ (R04748, EC 1.1.1.211, 1.1.1.35). Catalysed by 3-hydroxyacyl-CoA dehydrogenase: HADH; enoyl-CoA hydratase / long-chain 3-hydroxyacyl-CoA dehydrogenase: HADHA.
Step 7: (S)-Hydroxyhexanoyl-CoA <=> trans-Hex-2-enoyl-CoA. (S)-Hydroxyhexanoyl-CoA <=> trans-Hex-2-enoyl-CoA + H2O (R04749, EC 4.2.1.17). Catalysed by enoyl-CoA hydratase: ECHS1; enoyl-CoA hydratase / long-chain 3-hydroxyacyl-CoA dehydrogenase: HADHA.
Step 8: trans-Hex-2-enoyl-CoA => Hexanoyl-CoA. trans-Hex-2-enoyl-CoA + NADPH + H+ <=> Hexanoyl-CoA + NADP+ (R06985, EC 1.3.1.38). Catalysed by mitochondrial enoyl-[acyl-carrier protein] reductase / trans-2-enoyl-CoA reductase: MECR.
Step 9: Hexanoyl-CoA + Acetyl-CoA => 3-Oxooctanoyl-CoA. Hexanoyl-CoA + Acetyl-CoA <=> CoA + 3-Oxooctanoyl-CoA (R04747, EC 2.3.1.16). Catalysed by acetyl-CoA acyltransferase 2: ACAA2; acetyl-CoA acyltransferase: HADHB.
Step 10: 3-Oxooctanoyl-CoA <=> (S)-3-Hydroxyoctanoyl-CoA. (S)-3-Hydroxyoctanoyl-CoA + NAD+ <=> 3-Oxooctanoyl-CoA + NADH + H+ (R04745, EC 1.1.1.211, 1.1.1.35). Catalysed by 3-hydroxyacyl-CoA dehydrogenase: HADH; enoyl-CoA hydratase / long-chain 3-hydroxyacyl-CoA dehydrogenase: HADHA.
Step 11: (S)-3-Hydroxyoctanoyl-CoA <=> trans-Oct-2-enoyl-CoA. (S)-3-Hydroxyoctanoyl-CoA <=> trans-Oct-2-enoyl-CoA + H2O (R04746, EC 4.2.1.17). Catalysed by enoyl-CoA hydratase: ECHS1; enoyl-CoA hydratase / long-chain 3-hydroxyacyl-CoA dehydrogenase: HADHA.
Step 12: trans-Oct-2-enoyl-CoA => Octanoyl-CoA. Octanoyl-CoA + NADP+ <=> trans-Oct-2-enoyl-CoA + NADPH + H+ (R03776, EC 1.3.1.38). Catalysed by mitochondrial enoyl-[acyl-carrier protein] reductase / trans-2-enoyl-CoA reductase: MECR.
Step 13: Octanoyl-CoA + Acetyl-CoA => 3-Oxodecanoyl-CoA. Octanoyl-CoA + Acetyl-CoA <=> CoA + 3-Oxodecanoyl-CoA (R03778, EC 2.3.1.16). Catalysed by acetyl-CoA acyltransferase 2: ACAA2; acetyl-CoA acyltransferase: HADHB.
Step 14: 3-Oxodecanoyl-CoA <=> (S)-Hydroxydecanoyl-CoA. (S)-Hydroxydecanoyl-CoA + NAD+ <=> 3-Oxodecanoyl-CoA + NADH + H+ (R04743, EC 1.1.1.211, 1.1.1.35). Catalysed by 3-hydroxyacyl-CoA dehydrogenase: HADH; enoyl-CoA hydratase / long-chain 3-hydroxyacyl-CoA dehydrogenase: HADHA.
Step 15: (S)-Hydroxydecanoyl-CoA <=> trans-Dec-2-enoyl-CoA. (S)-Hydroxydecanoyl-CoA <=> trans-Dec-2-enoyl-CoA + H2O (R04744, EC 4.2.1.17). Catalysed by enoyl-CoA hydratase: ECHS1; enoyl-CoA hydratase / long-chain 3-hydroxyacyl-CoA dehydrogenase: HADHA.
Step 16: trans-Dec-2-enoyl-CoA => Decanoyl-CoA. Decanoyl-CoA + NADP+ <=> trans-Dec-2-enoyl-CoA + NADPH + H+ (R04753, EC 1.3.1.38). Catalysed by mitochondrial enoyl-[acyl-carrier protein] reductase / trans-2-enoyl-CoA reductase: MECR.
Step 17: Decanoyl-CoA + Acetyl-CoA => 3-Oxododecanoyl-CoA. Decanoyl-CoA + Acetyl-CoA <=> CoA + 3-Oxododecanoyl-CoA (R04742, EC 2.3.1.16). Catalysed by acetyl-CoA acyltransferase 2: ACAA2; acetyl-CoA acyltransferase: HADHB.
Step 18: 3-Oxododecanoyl-CoA <=> (S)-3-Hydroxydodecanoyl-CoA. (S)-3-Hydroxydodecanoyl-CoA + NAD+ <=> 3-Oxododecanoyl-CoA + NADH + H+ (R04741, EC 1.1.1.211, 1.1.1.35). Catalysed by 3-hydroxyacyl-CoA dehydrogenase: HADH; enoyl-CoA hydratase / long-chain 3-hydroxyacyl-CoA dehydrogenase: HADHA.
Step 19: (S)-3-Hydroxydodecanoyl-CoA <=> 2-trans-Dodecenoyl-CoA. (S)-3-Hydroxydodecanoyl-CoA <=> 2-trans-Dodecenoyl-CoA + H2O (R04170, EC 4.2.1.17). Catalysed by enoyl-CoA hydratase: ECHS1; enoyl-CoA hydratase / long-chain 3-hydroxyacyl-CoA dehydrogenase: HADHA.
Step 20: 2-trans-Dodecenoyl-CoA => Lauroyl-CoA. Lauroyl-CoA + NADP+ <=> 2-trans-Dodecenoyl-CoA + NADPH + H+ (R03856, EC 1.3.1.38). Catalysed by mitochondrial enoyl-[acyl-carrier protein] reductase / trans-2-enoyl-CoA reductase: MECR.
Step 21: Lauroyl-CoA + Acetyl-CoA => 3-Oxotetradecanoyl-CoA. Lauroyl-CoA + Acetyl-CoA <=> CoA + 3-Oxotetradecanoyl-CoA (R03858, EC 2.3.1.16). Catalysed by acetyl-CoA acyltransferase 2: ACAA2; acetyl-CoA acyltransferase: HADHB.
Step 22: 3-Oxotetradecanoyl-CoA <=> (S)-3-Hydroxytetradecanoyl-CoA. (S)-3-Hydroxytetradecanoyl-CoA + NAD+ <=> 3-Oxotetradecanoyl-CoA + NADH (R04739, EC 1.1.1.211, 1.1.1.35). Catalysed by 3-hydroxyacyl-CoA dehydrogenase: HADH; enoyl-CoA hydratase / long-chain 3-hydroxyacyl-CoA dehydrogenase: HADHA.
Step 23: (S)-3-Hydroxytetradecanoyl-CoA <=> trans-Tetradec-2-enoyl-CoA. (S)-3-Hydroxytetradecanoyl-CoA <=> trans-Tetradec-2-enoyl-CoA + H2O (R04740, EC 4.2.1.17). Catalysed by enoyl-CoA hydratase: ECHS1; enoyl-CoA hydratase / long-chain 3-hydroxyacyl-CoA dehydrogenase: HADHA.
Step 24: trans-Tetradec-2-enoyl-CoA => Tetradecanoyl-CoA. Tetradecanoyl-CoA + NADP+ <=> trans-Tetradec-2-enoyl-CoA + NADPH + H+ (R03989, EC 1.3.1.38). Catalysed by mitochondrial enoyl-[acyl-carrier protein] reductase / trans-2-enoyl-CoA reductase: MECR.
Step 25: Tetradecanoyl-CoA + Acetyl-CoA => 3-Oxopalmitoyl-CoA. Tetradecanoyl-CoA + Acetyl-CoA <=> CoA + 3-Oxopalmitoyl-CoA (R03991, EC 2.3.1.16). Catalysed by acetyl-CoA acyltransferase 2: ACAA2; acetyl-CoA acyltransferase: HADHB.
Step 26: 3-Oxopalmitoyl-CoA <=> (S)-3-Hydroxyhexadecanoyl-CoA. (S)-3-Hydroxyhexadecanoyl-CoA + NAD+ <=> 3-Oxopalmitoyl-CoA + NADH + H+ (R04737, EC 1.1.1.211, 1.1.1.35). Catalysed by 3-hydroxyacyl-CoA dehydrogenase: HADH; enoyl-CoA hydratase / long-chain 3-hydroxyacyl-CoA dehydrogenase: HADHA.
Step 27: (S)-3-Hydroxyhexadecanoyl-CoA <=> trans-Hexadec-2-enoyl-CoA. (S)-3-Hydroxyhexadecanoyl-CoA <=> trans-Hexadec-2-enoyl-CoA + H2O (R04738, EC 4.2.1.17). Catalysed by enoyl-CoA hydratase: ECHS1; enoyl-CoA hydratase / long-chain 3-hydroxyacyl-CoA dehydrogenase: HADHA.
Step 28: trans-Hexadec-2-enoyl-CoA => Palmitoyl-CoA. Palmitoyl-CoA + NADP+ <=> trans-Hexadec-2-enoyl-CoA + NADPH + H+ (R01278, EC 1.3.1.38). Catalysed by mitochondrial enoyl-[acyl-carrier protein] reductase / trans-2-enoyl-CoA reductase: MECR.

## Further reactions
  Palmitoyl-CoA => Hexadecanoic acid. Palmitoyl-CoA + H2O <=> CoA + Hexadecanoic acid (R01274, EC 3.1.2.2, 3.1.2.22). Catalysed by palmitoyl-protein thioesterase: PPT2 (125995692), PPT1 (126011229); acyl-coenzyme A thioesterase 7: ACOT7 (126011536).
  Malonyl-CoA + Very-long-chain acyl-CoA => Very-long-chain 3-oxoacyl-CoA. Very-long-chain acyl-CoA + Malonyl-CoA <=> Very-long-chain 3-oxoacyl-CoA + CO2 + CoA (R10825, EC 2.3.1.199). Catalysed by elongation of very long chain fatty acids protein 6: ELOVL6 (126027915); elongation of very long chain fatty acids protein 2: ELOVL2 (125996080); elongation of very long chain fatty acids protein 5: ELOVL5 (126013737); elongation of very long chain fatty acids protein 1: ELOVL1 (126011244); elongation of very long chain fatty acids protein 3: ELOVL3 (125994815); elongation of very long chain fatty acids protein 4: 126006604, ELOVL4 (126006751); elongation of very long chain fatty acids protein 7: ELOVL7 (126001555).
  Very-long-chain 3-oxoacyl-CoA => Very-long-chain (3R)-3-hydroxyacyl-CoA. Very-long-chain (3R)-3-hydroxyacyl-CoA + NADP+ <=> Very-long-chain 3-oxoacyl-CoA + NADPH + H+ (R10826, EC 1.1.1.330). Catalysed by 17beta-estradiol 17-dehydrogenase / very-long-chain 3-oxoacyl-CoA reductase: HSD17B12 (126017740).
  Very-long-chain (3R)-3-hydroxyacyl-CoA => Very-long-chain trans-2,3-dehydroacyl-CoA. Very-long-chain (3R)-3-hydroxyacyl-CoA <=> Very-long-chain trans-2,3-dehydroacyl-CoA + H2O (R10827, EC 4.2.1.134). Catalysed by very-long-chain (3R)-3-hydroxyacyl-CoA dehydratase: HACD4 (126002546), HACD1 (126014498), HACD3 (126016163), HACD2 (126026224).
  Very-long-chain trans-2,3-dehydroacyl-CoA => Long-chain acyl-CoA. Very-long-chain acyl-CoA + NADP+ <=> Very-long-chain trans-2,3-dehydroacyl-CoA + NADPH + H+ (R10828, EC 1.3.1.93). Catalysed by very-long-chain enoyl-CoA reductase: TECR (126030329).
  Long-chain acyl-CoA => Long-chain fatty acid. Long-chain acyl-CoA + H2O <=> Long-chain fatty acid + CoA (R09450, EC 3.1.2.2). Catalysed by acyl-coenzyme A thioesterase THEM4: THEM4 (125997545); acyl-coenzyme A thioesterase 7: ACOT7; acyl-coenzyme A thioesterase THEM5: THEM5 (125997510); acyl-coenzyme A thioesterase MBLAC2: MBLAC2 (126001953).

## Modules complete in this genome
  Fatty acid elongation in endoplasmic reticulum (M00415)
  Fatty acid elongation in mitochondria (M00085)
